One subsystem of AGORA2 Acetonema longum DSM 6540, a genome-scale metabolic model of Acetonema longum DSM 6540, version 2.01: 8 reactions and 11 genes.

reaction | equation | compartment | EC | gene rule | PMID
Erythrose 4-phosphate dehydrogenase | D-Erythrose 4-phosphate + H2O + NAD+ ⇌ 4-Phospho-D-erythronate + 2 H+ + NADH | cytosol | 1.2.1.72 | ALO_RS02590 or ALO_RS11020 | -
Pyridoxine biosynthesis glutamine amidotransferase | Glyceraldehyde 3-phosphate + L-glutamine + D-ribulose 5-phosphate(2-) → L-glutamate + 3 H2O + H+ + phosphate + Pyridoxal 5-phosphate | cytosol | 2.4.2.- | ALO_RS07195 or ALO_RS07200 | -
O-Phospho-4-hydroxy-L-threonine:2-oxoglutarate aminotransferase | L-glutamate + 2-Oxo-3-hydroxy-4-phosphobutanoate ⇌ 2-Oxoglutarate + O-Phospho-4-hydroxy-L-threonine | cytosol | 2.6.1.52 | ALO_RS03895 | -
4-Hydroxy-L-threonine synthase | H2O + O-Phospho-4-hydroxy-L-threonine → 4-Hydroxy-L-threonine + phosphate | cytosol | 4.2.3.1 | ALO_RS15000 or ALO_RS06990 or ALO_RS20350 or ALO_RS09905 | -
NAD-dependent threonine 4-phosphate dehydrogenase | NAD+ + O-Phospho-4-hydroxy-L-threonine ⇌ 2-Amino-3-oxo-4-phosphonooxybutyrate + H+ + NADH | cytosol | 1.1.1.262 | ALO_RS10830 | -
Pyridoxamine Kinase | ATP + Pyridoxamine → ADP + H+ + Pyridoxamine 5-phosphate | cytosol | 2.7.1.35 | ALO_RS05355 | -
Pyridoxal Kinase | ATP + Pyridoxal → ADP + H+ + Pyridoxal 5-phosphate | cytosol | 2.7.1.35 | ALO_RS05355 | -
Pyridoxine Kinase | ATP + Pyridoxine → ADP + H+ + Pyridoxine 5-phosphate | cytosol | 2.7.1.35 | ALO_RS05355 | -

Genes: ALO_RS15000, ALO_RS06990, ALO_RS20350, ALO_RS09905, ALO_RS02590, ALO_RS11020, ALO_RS03895, ALO_RS10830, ALO_RS07195, ALO_RS07200, ALO_RS05355

Subsystem: Vitamin B6 metabolism